Proline degradation in Methanocaldococcus jannaschii DSM 2661

Genome GCF_000091665.1 (Euryarchaeota); 1 of 2 orthologous groups present.

- AdhE, Succinate-semialdehyde dehydrogenase (COG1012; EC 1.2.1.16): MJ_RS07545 (WP_010870928.1, 463 aa)
Not found in this genome: PutA (COG0506)
